DNA replication in Massilia forsythiae

Class: Genetic information processing. Proteins placed by automatic annotation (unreviewed entries).

Member: ribonucleoside-diphosphate reductase (EC 1.17.4.1). Genes: HH212_11555 (A0A7Z2VW51), HH212_11560 (A0A7Z2ZSQ8)
  a 2'-deoxyribonucleoside 5'-diphosphate + [thioredoxin]-disulfide + H2O = a ribonucleoside 5'-diphosphate + [thioredoxin]-dithiol [RHEA:23252]
